Organism: Effusibacillus dendaii. Proteins placed by automatic annotation (unreviewed entries).

Sub-pathway: FMN from riboflavin (ATP route)
Step 1 of 1: riboflavin kinase (EC 2.7.1.26); FAD synthase (EC 2.7.7.2). Genes: skT53_02950 (A0A7I8D9W3)
  riboflavin + ATP = FMN + ADP + H(+) [RHEA:14357]
  FMN + ATP + H(+) = FAD + diphosphate [RHEA:17237]

Pathway: FMN biosynthesis (cofactor biosynthesis) in Effusibacillus dendaii.
